Organism: Utricularia gibba
Source: MapMan bin assignment (PLAZA 5.0)

Ribitol kinase (1):
unitig_26.g9077

Synthetase (1):
unitig_749.g13340

Pyrophosphatase (1):
unitig_748.g7589

Pyrimidine deaminase (1):
unitig_749.g13796

Pyrimidine reductase (1):
unitig_0.g1013

Pyrimidine phosphatase (1):
unitig_37.g12246

Lumazine synthase (2):
unitig_578.g16718, unitig_85.g27225

Riboflavin synthase (2):
unitig_60.g25406, unitig_88.g27586

Riboflavin kinase (1):
unitig_749.g14095

MapMan bin: Coenzyme metabolism > FMN/FAD biosynthesis
Identifier: 7.10
Parent bin: Coenzyme metabolism
Child terms with annotated genes: Coenzyme metabolism > FMN/FAD biosynthesis > ribitol kinase (1); Coenzyme metabolism > FMN/FAD biosynthesis > FAD synthetase (RibF) (1); Coenzyme metabolism > FMN/FAD biosynthesis > FAD pyrophosphatase (1); Coenzyme metabolism > FMN/FAD biosynthesis > pyrimidine deaminase (PyrD) (1); Coenzyme metabolism > FMN/FAD biosynthesis > pyrimidine reductase (PyrR) (1); Coenzyme metabolism > FMN/FAD biosynthesis > pyrimidine phosphatase (PyrP) (1); Coenzyme metabolism > FMN/FAD biosynthesis > lumazine synthase (RibE) (2); Coenzyme metabolism > FMN/FAD biosynthesis > riboflavin synthase (RibC) (2); Coenzyme metabolism > FMN/FAD biosynthesis > riboflavin kinase (1)
